Isopentenyl diphosphate biosynthesis via DXP pathway in Lasius niger

Class: Isoprenoid biosynthesis. Proteins placed by automatic annotation (unreviewed entries).

Sub-pathway: isopentenyl diphosphate from 1-deoxy-D-xylulose 5-phosphate
Step 4 of 6: 2-C-methyl-D-erythritol 2,4-cyclodiphosphate synthase (EC 4.6.1.12). Genes: RF55_12100 (A0A0J7KE07)
  4-CDP-2-C-methyl-D-erythritol 2-phosphate = 2-C-methyl-D-erythritol 2,4-cyclic diphosphate + CMP [RHEA:23864]
